CORIN: predicted functional interactions
Reactome functional interaction network. Organism: Homo sapiens.

CORIN has a predicted functional interaction (classifier score) with TMPRSS4 (0.89), TMPRSS6 (0.89), TMPRSS7 (0.91).